# Butanoate metabolism - Parapusillimonas sp. JC17
KEGG pathway pajc00650
Organism: Parapusillimonas sp. JC17 (Prokaryotes > Bacteria > Betaproteobacteria > Parapusillimonas)
Derived from the reference map by orthology, which does not show that the pathway is active here.
Only part of this genome's gene assignments is listed here.
Class: Metabolism > Carbohydrate metabolism

Reactions
* Succinate <=> Fumarate. Quinone + Succinate <=> Hydroquinone + Fumarate (R02164, EC 1.3.5.1). Catalysed by succinate dehydrogenase flavoprotein subunit: sdhA (ACSBPU_07295).
* Pyruvate => (S)-2-Acetolactate. (S)-2-Acetolactate + CO2 <=> 2 Pyruvate (R00226, EC 2.2.1.6). Catalysed by acetolactate synthase I/II/III large subunit: ACSBPU_15680; acetolactate synthase I/III small subunit: ilvN (ACSBPU_15675).
